Pathway: Sesquiterpenoid and triterpenoid biosynthesis - Granulicella mallensis
KEGG pathway gma00909
Organism: Granulicella mallensis (Prokaryotes > Bacteria > Acidobacteriota > Granulicella)
Genes are placed on KEGG's reference pathway by orthology. The organism may not use every step.
Class: Metabolism > Metabolism of terpenoids and polyketides

Sesquiterpenoids (C15 terpenoids) are a group of terpenoids consisting of three isoprene units. They are derive from farnesyl diphosphate (FPP) and can be cyclized to produce various skeletal structures. Sesquiterpenoid biosynthesis begins with the loss of diphosphate from FPP under the action of sesquiterpene synthesis enzymes, generating an allylic cation that is highly susceptible to intramolecular attacks. Cyclization of the farnesyl cation may take place onto either of the remaining double bonds with the result that 6-, 10-, or 11-membered rings may be formed. Many sesquiterpenoids have been isolated from plants, fungi, marine organisms, and Streptomyces species. This map shows a few examples of acyclic and cyclic sesquiterpenoids.

Reactions:
trans,trans-Farnesyl diphosphate => Presqualene diphosphate. 2 trans,trans-Farnesyl diphosphate <=> Diphosphate + Presqualene diphosphate (R00702, EC 2.5.1.21). Catalysed by farnesyl-diphosphate farnesyltransferase: AciX8_0961.
Presqualene diphosphate => Squalene. Presqualene diphosphate + NADPH + H+ <=> Diphosphate + Squalene + NADP+ (R02872, EC 2.5.1.21). Catalysed by farnesyl-diphosphate farnesyltransferase: AciX8_0961.
Squalene <=> Diploptene (R07322, EC 5.4.99.17). Catalysed by squalene-hopene/tetraprenyl-beta-curcumene cyclase: AciX8_1346.
Squalene => Diplopterol. Squalene + H2O <=> Diplopterol (R07323, EC 4.2.1.129). Catalysed by squalene-hopene/tetraprenyl-beta-curcumene cyclase: AciX8_1346.

Compounds on the reference map, across all species:
trans,trans-Farnesyl diphosphate; Squalene; (S)-2,3-Epoxysqualene; (2E,6E)-Farnesol; Pentalenene; Trichodiene; Aristolochene; (2Z,6E)-Farnesol; Presqualene diphosphate; 2-trans,6-trans-Farnesal; PR-toxin; Nivalenol; Tetrahymanol; Diplopterol; Diploptene; delta-Cadinene; Gossypol; alpha-Amyrin; beta-Amyrin; Lupeol; Taraxerol; Costunolide; Capsidiol; beta-Caryophyllene; alpha-Farnesene; beta-Farnesene; Germacrene B; Humulene; Longifolene; Nerolidol; beta-Selinene; Solavetivone; Vetispiradiene; Amorpha-4,11-diene; (+)-Germacrene A; (-)-Germacrene D; (1E,4S,5E,7R)-Germacra-1(10),5-dien-11-ol; (+)-epi-Isozizaene; Geosmin; (S)-beta-Bisabolene; gamma-Bisabolene; gamma-Humulene; (+)-Valencene; (5S)-Albaflavenol; Albaflavenone; (5R)-Albaflavenol; 8-epi-Cedrol; Germacra-1(10),4,11(13)-trien-12-ol; Germacrene A acid; 5-Epiaristolochene; Solavetivol; 24-Hydroxy-beta-amyrin; (+)-alpha-Santalene; (+)-alpha-Barbatene; (+)-delta-Selinene; (3R,6E)-Nerolidol; Germacrene C; (E)-gamma-Bisabolene; (E)-alpha-Bisabolene; (S)-beta-Macrocarpene; cis-Muurola-3,5-diene; Patchoulol; Isomultiflorenol; Cucurbitadienol; Protostadienol; Arabidiol; Dammarenediol-II; Thalianol; Germanicol; Dammara-20,24-diene; Camelliol C; Lupan-3beta,20-diol; (+)-beta-Chamigrene; Parkeol; Pentalen-13-al; (+)-beta-Caryophyllene; (+)-Caryolan-1-ol; 7-epi-alpha-Selinene; 5-epi-alpha-Selinene; Avermitilol; Achilleol B; alpha-seco-Amyrin; Marneral; beta-seco-Amyrin; Tirucalla-7,24-dien-3beta-ol; Baruol; (E)-2-epi-beta-Caryophyllene; (+)-epi-alpha-Bisabolol; (+)-Thujopsene

Related pathways:
Steroid biosynthesis; Terpenoid backbone biosynthesis
